Ubiquinone biosynthesis in Candidatus Pacearchaeota archaeon

Genome GCA_026016245.1 (Other_Archaea); 1 of 9 orthologous groups present.

- UbiG, 2-polyprenyl-6-hydroxyphenol methylase (COG2227; EC 2.1.1.222): IB618_00235 (UZE93993.1, 241 aa), IB618_01730 (UZE94270.1, 208 aa), IB618_02730 (UZE93662.1, 209 aa)
  a 3-(all-trans-polyprenyl)benzene-1,2-diol + S-adenosyl-L-methionine = a 2-methoxy-6-(all-trans-polyprenyl)phenol + S-adenosyl-L-homocysteine + H(+)
Not found in this genome: UbiC (COG3161), UbiA (COG0382), UbiD (COG0043), UbiX (COG0163), UbiH (COG0654), AarF (COG0661), COQ7 (COG2941), COQ4 (COG5031)
